Organism: Bombyx mandarina. Proteins placed by automatic annotation (unreviewed entries).

Sub-pathway: UDP-alpha-D-glucuronate from UDP-alpha-D-glucose
Step 1 of 1: UDP-glucose 6-dehydrogenase (EC 1.1.1.22). Genes: LOC114248487 (A0A6J2K6F9)
  UDP-alpha-D-glucose + 2 NAD(+) + H2O = UDP-alpha-D-glucuronate + 2 NADH + 3 H(+) [RHEA:23596]

Pathway: UDP-alpha-D-glucuronate biosynthesis (nucleotide-sugar biosynthesis) in Bombyx mandarina.
